Glyoxylate cycle in Qipengyuania algicida

Class: Carbohydrate metabolism. Proteins placed by automatic annotation (unreviewed entries).

Sub-pathway: (S)-malate from isocitrate
Step 2 of 2: malate synthase (EC 2.3.3.9). Genes: glcB (GRI58_10835, A0A845ALA3)
  glyoxylate + acetyl-CoA + H2O = (S)-malate + CoA + H(+) [RHEA:18181]
